Organism: Homo sapiens
Modification: phosphorylation
Evidence: text mining, prediction, high-throughput screens or automatic expansion of pathway diagrams; not curated as such by hand; the effect may be indirect

Proteins and sites reported downstream:
IGF1R: Tyr1161 [Reactome; PMID 12746903]; Tyr1165 [Reactome; PMID 12746903]; Tyr1166 [Reactome; PMID 12746903]

Upstream protein: CILP
Protein name: Cartilage intermediate layer protein 1